A KEGG organism pathway
Organism: Halostagnicola larsenii (Prokaryotes > Archaea > Methanobacteriota > Halostagnicola)
Genes are placed on KEGG's reference pathway by orthology. The organism may not use every step.

Reactions:
Daidzin => Daidzein. Daidzin + H2O <=> Daidzein + beta-D-Glucose (R13051, EC 3.2.1.21). Catalysed by beta-glucosidase: HALLA_03250, HALLA_12845.
Genistin => Genistein. Genistin + H2O <=> Genistein + beta-D-Glucose (R13052, EC 3.2.1.21). Catalysed by beta-glucosidase: HALLA_03250, HALLA_12845.
Rutin => Isoquercitrin. Rutin + H2O <=> Isoquercitrin + beta-L-Rhamnose (R13063, EC 3.2.1.40). Catalysed by alpha-L-rhamnosidase: HALLA_02965, HALLA_03050.
Isoquercitrin => Quercetin. Isoquercitrin + H2O <=> Quercetin + beta-D-Glucose (R13065, EC 3.2.1.21). Catalysed by beta-glucosidase: HALLA_03250, HALLA_12845.
Naringin => Naringenin 7-O-beta-D-glucoside. Naringin + H2O <=> Naringenin 7-O-beta-D-glucoside + beta-L-Rhamnose (R13064, EC 3.2.1.40). Catalysed by alpha-L-rhamnosidase: HALLA_02965, HALLA_03050.
Naringenin 7-O-beta-D-glucoside => Naringenin. Naringenin 7-O-beta-D-glucoside + H2O <=> Naringenin + beta-D-Glucose (R13081, EC 3.2.1.21). Catalysed by beta-glucosidase: HALLA_03250, HALLA_12845.

Compounds on the reference map, across all species:
Oxaloacetate; Quercetin; Naringenin; 4-Hydroxyphenylacetate; Phloretin; Dihydrokaempferol; 3,4-Dihydroxyphenylacetate; Apigenin; Luteolin; Taxifolin; Phloretate; Phloroglucinol; Isoquercitrin; Rutin; Eriodictyol; Kaempferol; Genistein; Naringenin 7-O-beta-D-glucoside; Genistin; Naringin; Daidzein; Daidzin; 3,4-Dihydroxyphenylpropanoate; Puerarin; 4-Hydroxycinnamoylmethane; Equol; Dihydrogenistein; Alphitonin; Maesopsin; (R)-Dihydrodaidzein; (S)-Dihydrodaidzein; (3S,4R)-Tetrahydrodaidzein; O-Desmethylangolensin; 6'-Hydroxy-O-desmethylangolensin; 3-Hydroxyphloretin; 5,7,8-Trihydroxy-2-(4-hydroxyphenyl)-2,3-dihydro-4H-chromen-4-one; (2E,4E)-2,4-Dihydroxy-4-[6-(4-hydroxyphenyl)-2,4-dioxodihydro-2H-pyran-3(4H)-ylidene]but-2-enoate; 5-(4-Hydroxyphenyl)-3-oxovalero-delta-lactone; 5-Hydroxy-5-(4-hydroxyphenyl)-3-oxopentanoate; 4-Hydroxy-4-(4-hydroxyphenyl)-butan-2-one

The pathway described above: Degradation of flavonoids - Halostagnicola larsenii
KEGG pathway hlr00946
Class: Metabolism > Biosynthesis of other secondary metabolites

Flavonoids are polyphenolic compounds with the C6-C3-C6 skeleton structure. Natural flavonoids, including their O-glycoside and C-glycoside forms, are synthesized as plant secondary metabolites and thus ubiquitously found in foods of plant origin. Because of the potential health benefits of dietary flavonoids, there has been much interest in characterizing the involvement of gut microbiome and identifying key metabolites and their interactions. For example, equol metabolized from soy products is known to have estrogenic activity.

Related pathways:
Citrate cycle (TCA cycle)
